AGORA2 Eubacterium siraeum 70 3: Transport, extracellular (part 2 of 3)
Organism: Eubacterium siraeum 70 3
409 reactions and 63 genes.

138. beta-glucuronidase reaction product export Deaminated Amiodarone (M5)
   Deaminated Amiodarone (M5) [cytosol] => Deaminated Amiodarone (M5) [extracellular space]

139. M-diaminopimelic acid ABC transport
   meso-2,6-Diaminoheptanedioate [extracellular space] + ATP [cytosol] + H2O [cytosol] => meso-2,6-Diaminoheptanedioate [cytosol] + ADP [cytosol] + H+ [cytosol] + phosphate [cytosol]

140. Glucuronate transport in via proton symport Diclofenac Acyl Glucuronide
   Diclofenac Acyl Glucuronide [extracellular space] + H+ [extracellular space] => Diclofenac Acyl Glucuronide [cytosol] + H+ [cytosol]

141. beta-glucuronidase reaction product export Diclofenac
   Diclofenac [cytosol] => Diclofenac [extracellular space]

142. Glucuronate transport in via proton symport Di-N-Desethylamiodarone Glucuronide Conjugate (DDEA_Glc)
   Di-N-Desethylamiodarone Glucuronide Conjugate (DDEA_Glc) [extracellular space] + H+ [extracellular space] => Di-N-Desethylamiodarone Glucuronide Conjugate (DDEA_Glc) [cytosol] + H+ [cytosol]

143. beta-glucuronidase reaction product export Di-N-Desethylamiodarone (DDEA)
   Di-N-Desethylamiodarone (DDEA) [cytosol] => Di-N-Desethylamiodarone (DDEA) [extracellular space]

144. Glucuronate transport in via proton symport Desmethylastemozole Glucuronide
   Desmethylastemozole Glucuronide [extracellular space] + H+ [extracellular space] => Desmethylastemozole Glucuronide [cytosol] + H+ [cytosol]

145. beta-glucuronidase reaction product export Desmethylastemizole
   Desmethylastemizole [cytosol] => Desmethylastemizole [extracellular space]

146. 5,6-Dihydro 5-Fluoro Uracil Transport via Faciliated Diffusion
   5,6-Dihydro-5-fluorouracil [extracellular space] <=> 5,6-Dihydro-5-fluorouracil [cytosol]

147. Glucuronate transport in via proton symport Digoxin 16-Glucuronide
   Digoxin 16-Glucuronide [extracellular space] + H+ [extracellular space] => Digoxin 16-Glucuronide [cytosol] + H+ [cytosol]

148. beta-glucuronidase reaction product export Digoxin
   Digoxin [cytosol] => Digoxin [extracellular space]

149. Glucuronate transport in via proton symport Deleobuvir Glucuronide
   Deleobuvir Glucuronide [extracellular space] + H+ [extracellular space] => Deleobuvir Glucuronide [cytosol] + H+ [cytosol]

150. beta-glucuronidase reaction product export Deleobuvir
   Deleobuvir [cytosol] => Deleobuvir [extracellular space]

151. beta-glucuronidase reaction product export 5-O-Desmethyl Donepezil
   5-O-Desmethyl Donepezil [cytosol] => 5-O-Desmethyl Donepezil [extracellular space]

152. beta-glucuronidase reaction product export 6-O-Desmethyldonepezil
   6-O-Desmethyldonepezil [cytosol] => 6-O-Desmethyldonepezil [extracellular space]

153. Glucuronate transport in via proton symport Donepezil Metabolite M11
   Donepezil Metabolite M11 [extracellular space] + H+ [extracellular space] => Donepezil Metabolite M11 [cytosol] + H+ [cytosol]

154. Glucuronate transport in via proton symport Donepezil Metabolite M12
   Donepezil Metabolite M12 [extracellular space] + H+ [extracellular space] => Donepezil Metabolite M12 [cytosol] + H+ [cytosol]

155. Glucuronate transport in via proton symport Donepezil Metabolite M13
   Donepezil Metabolite M13 [extracellular space] + H+ [extracellular space] => Donepezil Metabolite M13 [cytosol] + H+ [cytosol]

156. Glucuronate transport in via proton symport Donepezil Metabolite M14
   Donepezil Metabolite M14 [extracellular space] + H+ [extracellular space] => Donepezil Metabolite M14 [cytosol] + H+ [cytosol]

157. beta-glucuronidase reaction product export Donepezil Metabolite M9
   Donepezil Metabolite M9 [cytosol] => Donepezil Metabolite M9 [extracellular space]

158. Glucuronate transport in via proton symport Etravarine Dihydroxylated Glucuronide
   Etravarine Dihydroxylated Glucuronide [extracellular space] + H+ [extracellular space] => Etravarine Dihydroxylated Glucuronide [cytosol] + H+ [cytosol]

159. beta-glucuronidase reaction product export Etravarine Dihydroxylated (M4  M5  M6)
   Etravarine Dihydroxylated (M4, M5, M6) [cytosol] => Etravarine Dihydroxylated (M4, M5, M6) [extracellular space]

160. Glucuronate transport in via proton symport Dihydroxyvoriconazole Glucuronide
   Dihydroxyvoriconazole Glucuronide [extracellular space] + H+ [extracellular space] => Dihydroxyvoriconazole Glucuronide [cytosol] + H+ [cytosol]

161. beta-glucuronidase reaction product export Dihydroxyvoriconazole
   Dihydroxyvoriconazole [cytosol] => Dihydroxyvoriconazole [extracellular space]

162. dpcoa[c] transporter
   Dephospho-CoA [extracellular space] + 2 H+ [extracellular space] => Dephospho-CoA [cytosol] + 2 H+ [cytosol]

163. dtmp[c] transport in/out via proton symport
   dTMP [extracellular space] + H+ [extracellular space] <=> dTMP [cytosol] + H+ [cytosol]

164. Glucuronate transport in via proton symport Dextrorphan O-Glucuronide
   Dextrorphan O-Glucuronide [extracellular space] + H+ [extracellular space] => Dextrorphan O-Glucuronide [cytosol] + H+ [cytosol]

165. beta-glucuronidase reaction product export Dextrorphan
   Dextrorphan [cytosol] => Dextrorphan [extracellular space]

166. Glucuronate transport in via proton symport Efavirenz Glucuronide
   Efavirenz Glucuronide [extracellular space] + H+ [extracellular space] => Efavirenz Glucuronide [cytosol] + H+ [cytosol]

167. beta-glucuronidase reaction product export Efavirenz
   Efavirenz [cytosol] => Efavirenz [extracellular space]

168. Glucuronate transport in via proton symport Eltrombopag Glucuronide (M2)
   Eltrombopag Glucuronide (M2) [extracellular space] + H+ [extracellular space] => Eltrombopag Glucuronide (M2) [cytosol] + H+ [cytosol]

169. Glucuronate transport in via proton symport Eltrombopag M3 (Glucuronide Conjugate)
   Eltrombopag M3 (Glucuronide Conjugate) [extracellular space] + H+ [extracellular space] => Eltrombopag M3 (Glucuronide Conjugate) [cytosol] + H+ [cytosol]

170. Glucuronate transport in via proton symport Eltrombopag M4 (Glucuronide Conjugate)
   Eltrombopag M4 (Glucuronide Conjugate) [extracellular space] + H+ [extracellular space] => Eltrombopag M4 (Glucuronide Conjugate) [cytosol] + H+ [cytosol]

171. beta-glucuronidase reaction product export Eltrombopag
   Eltrombopag [cytosol] => Eltrombopag [extracellular space]

172. beta-glucuronidase reaction product export estradiol
   Estradiol c [cytosol] => Estradiol c [extracellular space]

173. beta-glucuronidase reaction product export estriol
   Estriol c [cytosol] => Estriol c [extracellular space]

174. beta-glucuronidase reaction product export estrone
   Estrone cytosol [cytosol] => Estrone cytosol [extracellular space]

175. ethanol reversible transport via proton symport
   Ethanol [extracellular space] + H+ [extracellular space] <=> Ethanol [cytosol] + H+ [cytosol]

176. Glucuronate transport in via proton symport Ezetimibe Glucuronide
   Ezetimibe Glucuronide [extracellular space] + H+ [extracellular space] => Ezetimibe Glucuronide [cytosol] + H+ [cytosol]

177. beta-glucuronidase reaction product export Ezetimibe
   Ezetimibe [cytosol] => Ezetimibe [extracellular space]

178. iron (II) transport via ABC system
   ATP [cytosol] + Fe2+ [extracellular space] + H2O [cytosol] => ADP [cytosol] + Fe2+ [cytosol] + H+ [cytosol] + phosphate [cytosol]
   Genes: 657319.3.peg.1447 or 657319.3.peg.1678 or 657319.3.peg.2220

179. iron (III) transport via ABC system, EC 3.6.3.30
   ATP [cytosol] + Fe3+ [extracellular space] + H2O [cytosol] => ADP [cytosol] + Fe3+ [cytosol] + H+ [cytosol] + phosphate [cytosol]

180. Folate Transport by ABCa11
   ATP [cytosol] + Folate [cytosol] + H2O [cytosol] => ADP [cytosol] + Folate [extracellular space] + H+ [cytosol] + phosphate [cytosol]
   Genes: 657319.3.1566_26.peg or 657319.3.1567_27.peg or 657319.3.1568_27.peg or 657319.3.2222_25.peg

181. formate transport via diffusion
   Formate [extracellular space] <=> Formate [cytosol]

182. D-fructose transport via PEP:Pyr PTS
   D-Fructose [extracellular space] + Phosphoenolpyruvate [cytosol] => D-Fructose 1-phosphate [cytosol] + Pyruvate [cytosol]
   Genes: (657319.3.peg.2593 and 657319.3.peg.329 and 657319.3.peg.331) or (657319.3.peg.329 and 657319.3.peg.330 and 657319.3.peg.331)

183. fumarate irreversible transport via symport
   Fumarate [extracellular space] + H+ [extracellular space] => Fumarate [cytosol] + H+ [cytosol]

184. Glucuronate transport in via proton symport fluvstatin-glucuronide
   fluvstatin-glucuronide [extracellular space] + H+ [extracellular space] => fluvstatin-glucuronide [cytosol] + H+ [cytosol]

185. Glucuronate transport in via proton symport des-isopropyl-dihydro-fluvastatin-tetranor-glucuronide
   des-isopropyl-dihydro-fluvastatin-tetranor-glucuronide [extracellular space] + H+ [extracellular space] => des-isopropyl-dihydro-fluvastatin-tetranor-glucuronide [cytosol] + H+ [cytosol]

186. beta-glucuronidase reaction product export des-isopropyl-dihydro-fluvastatin-tetranor
   des-isopropyl-dihydro-fluvastatin-tetranor [cytosol] => des-isopropyl-dihydro-fluvastatin-tetranor [extracellular space]

187. beta-glucuronidase reaction product export fluvastatin
   fluvastatin [cytosol] => fluvastatin [extracellular space]

188. Galactose Transport (Uniport)
   D-Galactose [extracellular space] <=> D-Galactose [cytosol]

189. Glucuronate transport in via proton symport glucuronide-conjugate of 3-methoxy-acetaminophen
   glucuronide-conjugate of 3-methoxy-acetaminophen [extracellular space] + H+ [extracellular space] => glucuronide-conjugate of 3-methoxy-acetaminophen [cytosol] + H+ [cytosol]

190. glucuronate transport in via proton symport
   D-glucuronate [extracellular space] + H+ [extracellular space] <=> D-glucuronate [cytosol] + H+ [cytosol]

191. D-glucose transport via ABC system, EC 3.6.3.17
   ATP [cytosol] + D-glucose [extracellular space] + H2O [cytosol] => ADP [cytosol] + D-glucose [cytosol] + H+ [cytosol] + phosphate [cytosol]
   Genes: 657319.3.peg.673

192. Glucuronate transport in via proton symport Galantamine Glucuronide
   Galantamine Glucuronide [extracellular space] + H+ [extracellular space] => Galantamine Glucuronide [cytosol] + H+ [cytosol]

193. beta-glucuronidase reaction product export Galantamine
   Galantamine [cytosol] => Galantamine [extracellular space]

194. L-glutamate transport via ABC system, EC 3.6.3.21
   ATP [cytosol] + L-glutamate [extracellular space] + H2O [cytosol] => ADP [cytosol] + L-glutamate [cytosol] + H+ [cytosol] + phosphate [cytosol]
   Genes: 657319.3.peg.693

195. Glucuronate transport in via proton symport Gemfibrozil 1-O-Beta-Glucuronide
   Gemfibrozil 1-O-Beta-Glucuronide [extracellular space] + H+ [extracellular space] => Gemfibrozil 1-O-Beta-Glucuronide [cytosol] + H+ [cytosol]

196. Glucuronate transport in via proton symport M3 Glucuronide
   M3 Glucuronide [extracellular space] + H+ [extracellular space] => M3 Glucuronide [cytosol] + H+ [cytosol]

197. beta-glucuronidase reaction product export Gemfibrozil M3 (Benzoic Acid Metabolite)
   Gemfibrozil M3 (Benzoic Acid Metabolite) [cytosol] => Gemfibrozil M3 (Benzoic Acid Metabolite) [extracellular space]

198. Glucuronate transport in via proton symport M2 Glucuronide
   M2 Glucuronide [extracellular space] + H+ [extracellular space] => M2 Glucuronide [cytosol] + H+ [cytosol]

199. beta-glucuronidase reaction product export Gemfibrozil M2 (Benzyl Alcohol Metabolite)
   Gemfibrozil M2 (Benzyl Alcohol Metabolite) [cytosol] => Gemfibrozil M2 (Benzyl Alcohol Metabolite) [extracellular space]

200. Glucuronate transport in via proton symport M1 Glucuronide
   M1 Glucuronide [extracellular space] + H+ [extracellular space] => M1 Glucuronide [cytosol] + H+ [cytosol]

201. beta-glucuronidase reaction product export Gemfibrozil M1 (4-Ring Hydroxylated Metabolite)
   Gemfibrozil M1 (4-Ring Hydroxylated Metabolite) [cytosol] => Gemfibrozil M1 (4-Ring Hydroxylated Metabolite) [extracellular space]

202. beta-glucuronidase reaction product export Gemfibrozil
   Gemfibrozil [cytosol] => Gemfibrozil [extracellular space]

203. Glucuronate transport in via proton symport glucuronide-thiomethyl-acetaminophen conjugate
   glucuronide-thiomethyl-acetaminophen conjugate [extracellular space] + H+ [extracellular space] => glucuronide-thiomethyl-acetaminophen conjugate [cytosol] + H+ [cytosol]

204. H2O Transport via Diffusion
   H2O [extracellular space] <=> H2O [cytosol]

205. h2s transport (diffusion)
   Hydrogen sulfide [extracellular space] <=> Hydrogen sulfide [cytosol]

206. hydrogen transport
   Hydrogen [cytosol] <=> Hydrogen [extracellular space]

207. Mercury (Hg+2) ABC transporter
   ATP [cytosol] + H2O [cytosol] + Hg2+ [cytosol] => ADP [cytosol] + H+ [cytosol] + Hg2+ [extracellular space] + phosphate [cytosol]
   Genes: 657319.3.peg.1937 or 657319.3.peg.2654 or 657319.3.peg.326

208. Glucuronate transport in via proton symport Hesperetin 3 7-Diglucuronide
   H+ [extracellular space] + Hesperetin 3,7-Diglucuronide [extracellular space] => H+ [cytosol] + Hesperetin 3,7-Diglucuronide [cytosol]

209. Glucuronate transport in via proton symport Hesperetin 3-O-Glucuronide 7-Sulfate
   H+ [extracellular space] + Hesperetin 3-O-Glucuronide 7-Sulfate [extracellular space] => H+ [cytosol] + Hesperetin 3-O-Glucuronide 7-Sulfate [cytosol]

210. beta-glucuronidase reaction product export Hesperetin 3-O-Sulfate
   Hesperetin 3-O-Sulfate [cytosol] => Hesperetin 3-O-Sulfate [extracellular space]

211. Glucuronate transport in via proton symport Hesperetin 7-O-Glucuronide 3-Sulfate
   H+ [extracellular space] + Hesperetin 7-O-Glucuronide 3-Sulfate [extracellular space] => H+ [cytosol] + Hesperetin 7-O-Glucuronide 3-Sulfate [cytosol]

212. beta-glucuronidase reaction product export Hesperetin 7-O-Sulfate
   Hesperetin 7-O-Sulfate [cytosol] => Hesperetin 7-O-Sulfate [extracellular space]

213. beta-glucuronidase reaction product export Hesperetin
   Hesperetin [cytosol] => Hesperetin [extracellular space]

214. Glucuronate transport in via proton symport ibuprofen acyl glucuronide
   H+ [extracellular space] + ibuprofen acyl glucuronide [extracellular space] => H+ [cytosol] + ibuprofen acyl glucuronide [cytosol]

215. beta-glucuronidase reaction product export ibuprofen-S
   ibuprofen-S [cytosol] => ibuprofen-S [extracellular space]

216. L-isoleucine transport via ABC system
   ATP [cytosol] + H2O [cytosol] + L-isoleucine [extracellular space] => ADP [cytosol] + H+ [cytosol] + L-isoleucine [cytosol] + phosphate [cytosol]
   Genes: 657319.3.1064_24.peg or 657319.3.1065_25.peg or 657319.3.1066_26.peg or 657319.3.1067_23.peg or 657319.3.1068_22.peg

217. Glucuronate transport in via proton symport Indomethacin Glucuronide
   H+ [extracellular space] + Indomethacin Glucuronide [extracellular space] => H+ [cytosol] + Indomethacin Glucuronide [cytosol]

218. beta-glucuronidase reaction product export Indomethacin
   Indomethacin [cytosol] => Indomethacin [extracellular space]

219. Glucuronate transport in via proton symport Indanyl Glucuronide M1
   H+ [extracellular space] + Indanyl Glucuronide M1 [extracellular space] => H+ [cytosol] + Indanyl Glucuronide M1 [cytosol]

220. beta-glucuronidase reaction product export Indinavir
   Indinavir [cytosol] => Indinavir [extracellular space]

221. Glucuronate transport in via proton symport Isosorbide 5-Mononitrate 2-Beta-D-Glucuronide
   H+ [extracellular space] + Isosorbide 5-Mononitrate 2-Beta-D-Glucuronide [extracellular space] => H+ [cytosol] + Isosorbide 5-Mononitrate 2-Beta-D-Glucuronide [cytosol]

222. beta-glucuronidase reaction product export Isosorbide 5-Mononitrate
   Isosorbide 5-Mononitrate [cytosol] => Isosorbide 5-Mononitrate [extracellular space]

223. Glucuronate transport in via proton symport Ketoprofen Glucuronide
   H+ [extracellular space] + Ketoprofen Glucuronide [extracellular space] => H+ [cytosol] + Ketoprofen Glucuronide [cytosol]

224. beta-glucuronidase reaction product export Ketoprofen (2-(3-Benzoylphenyl)Propionic Acid)
   Ketoprofen (2-(3-Benzoylphenyl)Propionic Acid) [cytosol] => Ketoprofen (2-(3-Benzoylphenyl)Propionic Acid) [extracellular space]

225. Lactulose transport via proton symport
   H+ [extracellular space] + Lactulose [extracellular space] <=> H+ [cytosol] + Lactulose [cytosol]

226. L-leucine transport via ABC system
   ATP [cytosol] + H2O [cytosol] + L-leucine [extracellular space] => ADP [cytosol] + H+ [cytosol] + L-leucine [cytosol] + phosphate [cytosol]
   Genes: 657319.3.1064_24.peg or 657319.3.1065_25.peg or 657319.3.1066_26.peg or 657319.3.1067_23.peg or 657319.3.1068_22.peg

227. beta-glucuronidase reaction product export Losartan-E3174/ losartan-M6
   Losartan-E3174/ losartan-M6 [cytosol] => Losartan-E3174/ losartan-M6 [extracellular space]

228. Glucuronate transport in via proton symport Losartan-N1-glucuronide
   H+ [extracellular space] + Losartan-N1-glucuronide [extracellular space] => H+ [cytosol] + Losartan-N1-glucuronide [cytosol]

229. Glucuronate transport in via proton symport Losartan-M4 (glucuronide derivative)
   H+ [extracellular space] + Losartan-M4 (glucuronide derivative) [extracellular space] => H+ [cytosol] + Losartan-M4 (glucuronide derivative) [cytosol]

230. Glucuronate transport in via proton symport Losartan-N2-glucuronide / Losartan-M7
   H+ [extracellular space] + Losartan-N2-glucuronide / Losartan-M7 [extracellular space] => H+ [cytosol] + Losartan-N2-glucuronide / Losartan-M7 [cytosol]

231. beta-glucuronidase reaction product export Losartan
   Losartan [cytosol] => Losartan [extracellular space]

232. L-Lactate Reversible Transport via Proton Symport
   H+ [extracellular space] + L-lactate [extracellular space] <=> H+ [cytosol] + L-lactate [cytosol]

233. maltohexaose transport via ABC system
   ATP [cytosol] + H2O [cytosol] + Maltohexaose [extracellular space] => ADP [cytosol] + H+ [cytosol] + Maltohexaose [cytosol] + phosphate [cytosol]
   Genes: 657319.3.peg.2544 or (657319.3.peg.701 and 657319.3.peg.702 and 657319.3.peg.703 and 657319.3.peg.704)

234. Maltotriose transport via ABC system, EC 3.6.3
   ATP [cytosol] + H2O [cytosol] + maltotriose [extracellular space] => ADP [cytosol] + H+ [cytosol] + maltotriose [cytosol] + phosphate [cytosol]
   Genes: 657319.3.peg.2544 or (657319.3.peg.701 and 657319.3.peg.702 and 657319.3.peg.703 and 657319.3.peg.704)

235. maltose transport via ABC system, EC 3.6.3.19
   ATP [cytosol] + H2O [cytosol] + Maltose [extracellular space] => ADP [cytosol] + H+ [cytosol] + Maltose [cytosol] + phosphate [cytosol]
   Genes: 657319.3.peg.2544 or 657319.3.peg.673 or (657319.3.peg.701 and 657319.3.peg.702 and 657319.3.peg.703 and 657319.3.peg.704)

236. mannotriose transport via ABC transporter
   ATP [cytosol] + H2O [cytosol] + mannotriose (beta-1,4) [extracellular space] => ADP [cytosol] + H+ [cytosol] + mannotriose (beta-1,4) [cytosol] + phosphate [cytosol]

237. Glucuronate transport in via proton symport Midazolam-glucuronide
   H+ [extracellular space] + Midazolam-Glucuronide [extracellular space] => H+ [cytosol] + Midazolam-Glucuronide [cytosol]

238. Glucuronate transport in via proton symport Midazolam Glucuronide
   H+ [extracellular space] + Midazolam Glucuronide [extracellular space] => H+ [cytosol] + Midazolam Glucuronide [cytosol]

239. beta-glucuronidase reaction product export Midazolam
   Midazolam [cytosol] => Midazolam [extracellular space]

240. D-methionine transport via ABC system
   ATP [cytosol] + H2O [cytosol] + D-Methionine [extracellular space] => ADP [cytosol] + H+ [cytosol] + D-Methionine [cytosol] + phosphate [cytosol]
   Genes: 657319.3.peg.678 and 657319.3.peg.679

241. L-methionine S-oxide transport via ABC system
   ATP [cytosol] + H2O [cytosol] + L-Methionine Sulfoxide [extracellular space] => ADP [cytosol] + H+ [cytosol] + L-Methionine Sulfoxide [cytosol] + phosphate [cytosol]
   Genes: 657319.3.peg.678 and 657319.3.peg.679

242. L-methionine R-oxide transport via ABC system
   ATP [cytosol] + H2O [cytosol] + L-methionine-R-sulfoxide [extracellular space] => ADP [cytosol] + H+ [cytosol] + L-methionine-R-sulfoxide [cytosol] + phosphate [cytosol]
   Genes: 657319.3.peg.678 and 657319.3.peg.679

243. L-methionine transport via ABC system
   ATP [cytosol] + H2O [cytosol] + L-methionine [extracellular space] => ADP [cytosol] + H+ [cytosol] + L-methionine [cytosol] + phosphate [cytosol]
   Genes: 657319.3.678_25.peg or 657319.3.679_24.peg or 657319.3.681_23.peg or 657319.3.764_23.peg

244. magnesium transport via ABC system, EC 3.6.3.2
   ATP [cytosol] + H2O [cytosol] + magnesium [extracellular space] => ADP [cytosol] + H+ [cytosol] + magnesium [cytosol] + phosphate [cytosol]

245. Glucuronate transport in via proton symport Misonidazole Glucuronide
   H+ [extracellular space] + Misonidazole Glucuronide [extracellular space] => H+ [cytosol] + Misonidazole Glucuronide [cytosol]

246. beta-glucuronidase reaction product export Misonidazole
   Misonidazole [cytosol] => Misonidazole [extracellular space]

247. manganese transport via ABC system, EC 3.6.3.35
   ATP [cytosol] + H2O [cytosol] + Mn2+ [extracellular space] => ADP [cytosol] + H+ [cytosol] + Mn2+ [cytosol] + phosphate [cytosol]

248. Glucuronate transport in via proton symport Morphine 3-Glucuronide
   H+ [extracellular space] + Morphine 3-Glucuronide [extracellular space] => H+ [cytosol] + Morphine 3-Glucuronide [cytosol]

249. Glucuronate transport in via proton symport Morphine 6-Glucuronide
   H+ [extracellular space] + Morphine 6-Glucuronide [extracellular space] => H+ [cytosol] + Morphine 6-Glucuronide [cytosol]

250. beta-glucuronidase reaction product export Morphine
   Morphine [cytosol] => Morphine [extracellular space]

251. Glucuronate transport in via proton symport Metronidazole Beta-D-Glucuronide
   H+ [extracellular space] + Metronidazole Beta-D-Glucuronide [extracellular space] => H+ [cytosol] + Metronidazole Beta-D-Glucuronide [cytosol]

252. beta-glucuronidase reaction product export Metronidazole
   Metronidazole [cytosol] => Metronidazole [extracellular space]

253. Nicotinic acid transport by proton symport reversible
   H+ [cytosol] + Nicotinate [cytosol] <=> H+ [extracellular space] + Nicotinate [extracellular space]

254. Sodium Proton Antiporter (H:Na Is 1:1)
   H+ [extracellular space] + Sodium [cytosol] <=> H+ [cytosol] + Sodium [extracellular space]
   Genes: 657319.3.peg.108 or 657319.3.peg.108 or 657319.3.peg.227 or 657319.3.peg.227

255. Transport of Ammonium ion, EC 3.2.1.18
   Ammonium [extracellular space] <=> Ammonium [cytosol]

256. NMN permease
   NMN [extracellular space] => NMN [cytosol]
   Genes: 657319.3.106_8.peg

257. Glucuronate transport in via proton symport Nisoldipine (M5) Glucuronide
   H+ [extracellular space] + Nisoldipine (M5) Glucuronide [extracellular space] => H+ [cytosol] + Nisoldipine (M5) Glucuronide [cytosol]

258. beta-glucuronidase reaction product export Nisoldipine (M5)
   Nisoldipine (M5) [cytosol] => Nisoldipine (M5) [extracellular space]

259. Glucuronate transport in via proton symport Norverapamil Glucuronide
   H+ [extracellular space] + Norverapamil Glucuronide [extracellular space] => H+ [cytosol] + Norverapamil Glucuronide [cytosol]

260. beta-glucuronidase reaction product export Norverapamil
   Norverapamil [cytosol] => Norverapamil [extracellular space]

261. Glucuronate transport in via proton symport N-Hydroxylated Phenacetin Glucuronide
   N-Hydroxylated Phenacetin Glucuronide [extracellular space] + H+ [extracellular space] => N-Hydroxylated Phenacetin Glucuronide [cytosol] + H+ [cytosol]

262. beta-glucuronidase reaction product export N-Hydroxylated Phenacetin
   N-Hydroxylated Phenacetin [cytosol] => N-Hydroxylated Phenacetin [extracellular space]

263. O2 Transport (Diffusion)
   O2 [extracellular space] <=> O2 [cytosol]

264. Glucuronate transport in via proton symport O-Desmethylepigalantamine Glucuronide
   H+ [extracellular space] + O-Desmethylepigalantamine Glucuronide [extracellular space] => H+ [cytosol] + O-Desmethylepigalantamine Glucuronide [cytosol]

265. beta-glucuronidase reaction product export O-Desmethylepigalantamine
   O-Desmethylepigalantamine [cytosol] => O-Desmethylepigalantamine [extracellular space]

266. Glucuronate transport in via proton symport O-Desmethylgalantamine Glucuronide
   H+ [extracellular space] + O-Desmethylgalantamine Glucuronide [extracellular space] => H+ [cytosol] + O-Desmethylgalantamine Glucuronide [cytosol]

267. beta-glucuronidase reaction product export O-Desmethylgalantamine
   O-Desmethylgalantamine [cytosol] => O-Desmethylgalantamine [extracellular space]

268. Glucuronate transport in via proton symport Etravarine Monohydroxylated Glucuronide (M7)
   H+ [extracellular space] + Etravarine Monohydroxylated Glucuronide (M7) [extracellular space] => H+ [cytosol] + Etravarine Monohydroxylated Glucuronide (M7) [cytosol]

269. beta-glucuronidase reaction product export Etravarine Monohydroxylated (M1  M2  M3)
   Etravarine Monohydroxylated (M1, M2, M3) [cytosol] => Etravarine Monohydroxylated (M1, M2, M3) [extracellular space]

270. Glucuronate transport in via proton symport Phenobarbital O-Glucuronide
   H+ [extracellular space] + Phenobarbital O-Glucuronide [extracellular space] => H+ [cytosol] + Phenobarbital O-Glucuronide [cytosol]

271. beta-glucuronidase reaction product export P-Hydroxyphenobarbital
   P-Hydroxyphenobarbital [cytosol] => P-Hydroxyphenobarbital [extracellular space]

272. Lead (Pb+2) ABC transporter
   ATP [cytosol] + H2O [cytosol] + Lead [cytosol] => ADP [cytosol] + H+ [cytosol] + Lead [extracellular space] + phosphate [cytosol]
   Genes: 657319.3.peg.1937 or 657319.3.peg.2654 or 657319.3.peg.326

273. Glucuronate transport in via proton symport 3-(3-Hydroxyphenyl)Propionate Glucuronide
   H+ [extracellular space] + 3-(3-Hydroxyphenyl)Propionate Glucuronide [extracellular space] => H+ [cytosol] + 3-(3-Hydroxyphenyl)Propionate Glucuronide [cytosol]